Organism: Allium sativum
Source: MapMan bin assignment (PLAZA 5.0)

5'-end capping (7):
Asa1G03019, Asa2G01711, Asa3G03059, Asa4G04886, Asa4G05665, Asa4G06124, Asa7G03495

Messenger ribonucleoparticle (mRNP) export (57):
Asa6G06025, Asa8G01198, Asa2G06082, Asa5G03810, Asa3G01436, Asa6G06821, Asa8G02105, Asa8G05558, Asa8G01932, Asa8G03188, Asa3G03535, Asa3G01682, Asa0G01137, Asa1G02723, Asa1G01799, Asa3G04616, Asa8G04937, Asa8G05467, Asa2G00590, Asa3G04932, Asa8G05315, Asa8G01289, Asa1G00297, Asa8G03221, Asa1G00296,
Asa0G05831, Asa2G03195, Asa4G02864, Asa8G04936, Asa0G05642, Asa0G02475, Asa2G07138, Asa3G03926, Asa1G02997, Asa1G02722, Asa4G01739, Asa5G03360, Asa8G02960, Asa2G06861, Asa6G05064, Asa4G05851, Asa3G01439, Asa2G00598, Asa6G06819, Asa8G03189, Asa1G04846, Asa1G00295, Asa2G04911, Asa6G01049, Asa5G05326,
Asa6G04643, Asa6G04642, Asa2G02254, Asa4G01127, Asa0G01570, Asa6G00960, Asa5G02219

Organelle machinery (201):
Asa0G00681, Asa0G00799, Asa0G01218, Asa0G01353, Asa0G01506, Asa0G01772, Asa0G02542, Asa0G03536, Asa0G03743, Asa0G04948, Asa0G05079, Asa0G05447, Asa1G00227, Asa1G00617, Asa1G00875, Asa1G01299, Asa1G01754, Asa1G03435, Asa1G03485, Asa1G03776, Asa1G03783, Asa1G04570, Asa1G04593, Asa1G04693, Asa2G00082,
Asa2G00132, Asa2G00297, Asa2G00819, Asa2G01187, Asa2G01705, Asa2G01848, Asa2G02418, Asa2G02468, Asa2G02592, Asa2G02611, Asa2G02833, Asa2G03038, Asa2G03076, Asa2G03157, Asa2G03271, Asa2G04744, Asa2G05357, Asa2G06174, Asa2G06323, Asa2G06385, Asa2G06616, Asa2G06656, Asa2G07162, Asa2G07163, Asa3G00667,
Asa3G00865, Asa3G00874, Asa3G00925, Asa3G01378, Asa3G01587, Asa3G03553, Asa3G04304, Asa3G04538, Asa3G04568, Asa3G04569, Asa4G00231, Asa4G00823, Asa4G01024, Asa4G01044, Asa4G01069, Asa4G01074, Asa4G01126, Asa4G01232, Asa4G01259, Asa4G01440, Asa4G01502, Asa4G01644, Asa4G01865, Asa4G02027, Asa4G02229,
Asa4G02303, Asa4G02329, Asa4G02537, Asa4G02794, Asa4G03067, Asa4G03068, Asa4G03860, Asa4G04052, Asa4G04053, Asa4G04718, Asa4G05084, Asa4G05227, Asa4G05231, Asa4G05238, Asa4G05512, Asa4G05561, Asa4G05698, Asa4G05713, Asa4G05720, Asa4G05892, Asa4G06129, Asa4G06511, Asa5G00454, Asa5G00937, Asa5G01151,
Asa5G01237, Asa5G01536, Asa5G01550, Asa5G01891, Asa5G01988, Asa5G02080, Asa5G02221, Asa5G02225, Asa5G02523, Asa5G03149, Asa5G03382, Asa5G04383, Asa5G04455, Asa5G04500, Asa5G04534, Asa5G04897, Asa5G05033, Asa5G05036, Asa6G00063, Asa6G00132, Asa6G00358, Asa6G01256, Asa6G01535, Asa6G01595, Asa6G02778,
Asa6G02863, Asa6G03173, Asa6G03315, Asa6G03316, Asa6G03446, Asa6G03480, Asa6G03548, Asa6G03672, Asa6G03673, Asa6G03756, Asa6G04136, Asa6G04396, Asa6G04827, Asa6G04837, Asa6G05598, Asa6G05902, Asa6G06194, Asa6G06332, Asa6G06521, Asa6G06626, Asa6G06722, Asa6G07186, Asa7G00256, Asa7G00517, Asa7G00519,
Asa7G00835, Asa7G00850, Asa7G00930, Asa7G01078, Asa7G01087, Asa7G01099, Asa7G01417, Asa7G01631, Asa7G02254, Asa7G02295, Asa7G02410, Asa7G02484, Asa7G02485, Asa7G03337, Asa7G03788, Asa7G04293, Asa7G04355, Asa7G04880, Asa7G05138, Asa7G05257, Asa7G05614, Asa7G05667, Asa7G05669, Asa7G06058, Asa7G06227,
Asa7G07028, Asa7G07094, Asa7G07321, Asa7G07501, Asa7G07699, Asa8G00050, Asa8G00288, Asa8G00518, Asa8G00899, Asa8G00956, Asa8G01026, Asa8G01116, Asa8G01118, Asa8G01247, Asa8G01604, Asa8G01606, Asa8G01692, Asa8G02498, Asa8G02651, Asa8G03552, Asa8G04043, Asa8G04051, Asa8G05135, Asa8G05585, Asa8G06184,
Asa8G06226

Pre-mRNA splicing (241):
Asa0G00013, Asa0G00043, Asa0G00184, Asa0G01109, Asa0G01539, Asa0G01916, Asa0G02008, Asa0G02725, Asa0G02877, Asa0G04192, Asa0G04840, Asa0G05139, Asa0G05282, Asa0G05356, Asa0G05449, Asa1G00252, Asa1G00273, Asa1G00274, Asa1G00331, Asa1G00770, Asa1G01076, Asa1G01234, Asa1G01583, Asa1G01593, Asa1G01685,
Asa1G01692, Asa1G02281, Asa1G02423, Asa1G02546, Asa1G03622, Asa1G03687, Asa1G03807, Asa1G03990, Asa1G04253, Asa1G04380, Asa1G04907, Asa2G00111, Asa2G00274, Asa2G00779, Asa2G00782, Asa2G01136, Asa2G01331, Asa2G01738, Asa2G01926, Asa2G02063, Asa2G02823, Asa2G02907, Asa2G02988, Asa2G03002, Asa2G03043,
Asa2G03902, Asa2G04178, Asa2G04214, Asa2G04556, Asa2G04574, Asa2G04712, Asa2G04713, Asa2G04724, Asa2G04785, Asa2G05131, Asa2G05346, Asa2G05348, Asa2G05401, Asa2G05771, Asa2G06225, Asa2G06303, Asa2G06732, Asa2G06765, Asa2G06766, Asa2G06806, Asa2G06890, Asa2G06903, Asa2G07277, Asa3G00247, Asa3G00248,
Asa3G00284, Asa3G00408, Asa3G00433, Asa3G00868, Asa3G00869, Asa3G00872, Asa3G00910, Asa3G00911, Asa3G01066, Asa3G01678, Asa3G02732, Asa3G02742, Asa3G03028, Asa3G03190, Asa3G03403, Asa3G03413, Asa3G03535, Asa3G03676, Asa3G03958, Asa3G03995, Asa3G04061, Asa3G04089, Asa3G04128, Asa3G04996, Asa3G05027,
Asa4G00091, Asa4G00382, Asa4G00598, Asa4G01025, Asa4G01058, Asa4G01062, Asa4G01227, Asa4G01239, Asa4G01447, Asa4G01803, Asa4G01898, Asa4G02291, Asa4G02634, Asa4G02985, Asa4G03045, Asa4G03075, Asa4G03560, Asa4G03686, Asa4G03851, Asa4G04260, Asa4G04738, Asa4G04790, Asa4G04857, Asa4G04887, Asa4G05916,
Asa4G06131, Asa4G06332, Asa4G06334, Asa5G00029, Asa5G00032, Asa5G00164, Asa5G01167, Asa5G01658, Asa5G02306, Asa5G02524, Asa5G02545, Asa5G02593, Asa5G02755, Asa5G03143, Asa5G03304, Asa5G03670, Asa5G03758, Asa5G04014, Asa5G04105, Asa5G04471, Asa5G04491, Asa5G04603, Asa5G04718, Asa5G04777, Asa5G05196,
Asa5G05297, Asa5G05474, Asa5G05570, Asa5G05571, Asa5G05572, Asa5G05573, Asa5G05894, Asa6G00184, Asa6G00244, Asa6G00734, Asa6G00735, Asa6G01422, Asa6G01517, Asa6G01921, Asa6G02019, Asa6G02039, Asa6G02288, Asa6G02412, Asa6G02837, Asa6G03283, Asa6G03284, Asa6G03467, Asa6G03679, Asa6G03843, Asa6G03925,
Asa6G05239, Asa6G05673, Asa6G05702, Asa6G06524, Asa6G06696, Asa6G06787, Asa7G00034, Asa7G01001, Asa7G01236, Asa7G01643, Asa7G01658, Asa7G01683, Asa7G01739, Asa7G01741, Asa7G01907, Asa7G01913, Asa7G02181, Asa7G02401, Asa7G02461, Asa7G02462, Asa7G02572, Asa7G02573, Asa7G02616, Asa7G03160, Asa7G03572,
Asa7G04555, Asa7G04803, Asa7G04866, Asa7G05013, Asa7G05705, Asa7G05987, Asa7G06158, Asa7G06160, Asa7G06474, Asa7G06891, Asa7G06892, Asa7G07050, Asa7G07198, Asa7G07402, Asa7G07598, Asa8G00081, Asa8G00670, Asa8G00962, Asa8G01314, Asa8G02246, Asa8G02533, Asa8G02570, Asa8G02623, Asa8G02679, Asa8G03059,
Asa8G03065, Asa8G03291, Asa8G03354, Asa8G03656, Asa8G03715, Asa8G03805, Asa8G04040, Asa8G04582, Asa8G04783, Asa8G05001, Asa8G05002, Asa8G05048, Asa8G05108, Asa8G05472, Asa8G05473, Asa8G06274

3'-end (62):
Asa0G00251, Asa0G01943, Asa0G02731, Asa0G02732, Asa0G04465, Asa0G04590, Asa1G01009, Asa1G01587, Asa1G04105, Asa1G04183, Asa2G01689, Asa2G01918, Asa2G01941, Asa2G02650, Asa2G02889, Asa2G04956, Asa2G05717, Asa2G06248, Asa2G06402, Asa2G06403, Asa3G02148, Asa3G02735, Asa3G04835, Asa4G00229, Asa4G00616,
Asa4G02811, Asa4G03134, Asa4G03293, Asa4G03416, Asa4G04138, Asa4G04274, Asa4G04411, Asa4G05291, Asa4G05620, Asa5G00492, Asa5G00970, Asa5G01247, Asa5G02720, Asa5G02875, Asa5G03099, Asa5G03401, Asa5G03946, Asa5G04176, Asa6G00368, Asa6G01981, Asa6G02678, Asa6G03166, Asa6G03306, Asa6G05159, Asa6G06735,
Asa7G00834, Asa7G03276, Asa7G03476, Asa7G03742, Asa8G00384, Asa8G01158, Asa8G03848, Asa8G04046, Asa8G04590, Asa8G04778, Asa8G05698, Asa8G05701

Surveillance (90):
Asa0G00155, Asa0G02633, Asa0G02813, Asa0G03645, Asa0G03663, Asa0G03853, Asa0G04935, Asa0G05077, Asa1G01087, Asa1G01088, Asa1G01089, Asa1G01090, Asa1G01091, Asa1G01094, Asa1G01265, Asa1G01624, Asa1G03563, Asa2G00126, Asa2G00399, Asa2G01353, Asa2G01784, Asa2G01922, Asa2G03165, Asa2G05872, Asa2G06380,
Asa3G00196, Asa3G00271, Asa3G00826, Asa3G01583, Asa3G01881, Asa3G03352, Asa3G03686, Asa3G03813, Asa3G03863, Asa4G02751, Asa4G03547, Asa4G03548, Asa4G04727, Asa4G04728, Asa4G04841, Asa4G06199, Asa4G06490, Asa5G00487, Asa5G00945, Asa5G01200, Asa5G02762, Asa5G02764, Asa5G05172, Asa5G05191, Asa6G01371,
Asa6G02556, Asa6G02851, Asa6G02886, Asa6G03165, Asa6G04261, Asa6G04263, Asa6G04708, Asa6G04777, Asa6G05183, Asa6G05748, Asa6G05754, Asa6G06111, Asa6G06649, Asa6G07050, Asa7G00491, Asa7G00655, Asa7G01927, Asa7G03062, Asa7G03827, Asa7G03905, Asa7G04705, Asa7G05505, Asa7G06183, Asa7G06341, Asa8G00450,
Asa8G00613, Asa8G01344, Asa8G01397, Asa8G02056, Asa8G02080, Asa8G03038, Asa8G03508, Asa8G03696, Asa8G03980, Asa8G03981, Asa8G05037, Asa8G05404, Asa8G06010, Asa8G06011, Asa8G06012

Modification (135):
Asa0G00204, Asa0G01278, Asa0G01308, Asa0G01343, Asa0G01474, Asa0G01941, Asa0G03284, Asa0G04370, Asa1G00403, Asa1G00499, Asa1G00504, Asa1G01224, Asa1G01255, Asa1G02328, Asa1G02639, Asa1G02721, Asa1G02860, Asa1G03986, Asa1G04056, Asa1G04245, Asa1G04403, Asa1G04407, Asa1G04458, Asa1G04461, Asa1G04467,
Asa2G00292, Asa2G01937, Asa2G02557, Asa2G02571, Asa2G02861, Asa2G03023, Asa2G04052, Asa2G04059, Asa2G04063, Asa2G04655, Asa2G04804, Asa2G05041, Asa2G05278, Asa2G06299, Asa2G06406, Asa2G06497, Asa2G07222, Asa2G07366, Asa3G00178, Asa3G00951, Asa3G01383, Asa3G01525, Asa3G01526, Asa3G01605, Asa3G02146,
Asa3G02152, Asa3G02459, Asa4G00244, Asa4G00259, Asa4G00280, Asa4G00652, Asa4G00907, Asa4G01188, Asa4G01189, Asa4G01431, Asa4G02288, Asa4G02662, Asa4G02814, Asa4G03344, Asa4G03732, Asa4G03793, Asa4G03794, Asa4G04109, Asa4G04161, Asa4G04641, Asa4G04741, Asa4G05947, Asa5G01311, Asa5G01380, Asa5G01499,
Asa5G02024, Asa5G02843, Asa5G02893, Asa5G03668, Asa5G04106, Asa5G04225, Asa5G04289, Asa5G04502, Asa5G04874, Asa5G05349, Asa5G05652, Asa5G05897, Asa5G05931, Asa5G06052, Asa6G00341, Asa6G00930, Asa6G01417, Asa6G03142, Asa6G03741, Asa6G04219, Asa6G04669, Asa6G05038, Asa6G05580, Asa6G05985, Asa6G06889,
Asa7G00301, Asa7G00470, Asa7G00741, Asa7G00900, Asa7G01088, Asa7G01951, Asa7G01952, Asa7G02132, Asa7G02491, Asa7G03073, Asa7G03357, Asa7G03358, Asa7G03478, Asa7G05210, Asa7G05729, Asa7G05810, Asa7G05896, Asa7G06720, Asa7G06738, Asa8G00719, Asa8G00835, Asa8G01801, Asa8G02259, Asa8G03263, Asa8G04203,
Asa8G04262, Asa8G04427, Asa8G05275, Asa8G05290, Asa8G05911, Asa8G05914, Asa8G06083, Asa8G06096, Asa8G06139, Asa8G06157

Ribonuclease activities (36):
Asa1G02344, Asa7G00497, Asa0G01448, Asa3G04811, Asa7G04796, Asa3G01176, Asa7G05294, Asa4G03549, Asa0G01264, Asa5G04809, Asa3G01661, Asa3G02826, Asa1G04668, Asa7G04228, Asa4G03798, Asa0G03332, Asa7G06952, Asa8G03815, Asa2G01605, Asa2G01233, Asa1G04511, Asa8G00539, Asa8G03637, Asa8G05267, Asa8G00422,
Asa8G03639, Asa5G00915, Asa3G04812, Asa3G02895, Asa6G01695, Asa5G00563, Asa2G07497, Asa7G04797, Asa5G05113, Asa2G00037, Asa3G00786

Chaperone activities (18):
Asa0G03896 Asa1G01832 Asa1G01835 Asa1G01836 Asa2G00574 Asa2G01676 Asa2G05078 Asa2G05513 Asa4G03011 Asa4G03092 Asa5G05426 Asa6G03182 Asa7G03368 Asa7G07413 Asa8G00399 Asa8G01015 Asa8G03722 Asa8G06277

MRNA sequestration (60):
Asa4G01144, Asa2G00422, Asa4G04596, Asa5G01029, Asa5G05589, Asa6G06625, Asa5G00150, Asa5G01538, Asa3G02947, Asa2G03858, Asa3G02945, Asa8G02547, Asa4G03573, Asa4G01125, Asa2G01358, Asa1G01527, Asa6G03312, Asa2G03898, Asa7G02757, Asa4G02231, Asa8G03095, Asa0G02997, Asa0G01952, Asa0G05054, Asa2G05722,
Asa7G00795, Asa7G04659, Asa2G00410, Asa1G00103, Asa2G03123, Asa4G01143, Asa6G04362, Asa2G02885, Asa2G02160, Asa5G02860, Asa6G02517, Asa6G05849, Asa5G03350, Asa8G01139, Asa2G06095, Asa2G00575, Asa2G03422, Asa2G05289, Asa5G05773, Asa7G05730, Asa2G00409, Asa4G01683, Asa4G06128, Asa3G00376, Asa1G00386,
Asa6G04728, Asa5G01718, Asa6G03372, Asa0G01276, Asa6G06081, Asa7G04975, Asa1G01215, Asa4G02667, Asa1G00071, Asa2G04882

MRNA silencing (31):
Asa7G00715, Asa3G03503, Asa7G03787, Asa0G00696, Asa0G00697, Asa3G03436, Asa4G02412, Asa7G02745, Asa0G05279, Asa7G07162, Asa5G01614, Asa8G00706, Asa6G00366, Asa2G04372, Asa0G03973, Asa7G05323, Asa0G04432, Asa1G01166, Asa1G00108, Asa2G05374, Asa2G06373, Asa6G04977, Asa6G02746, Asa7G06417, Asa2G04870,
Asa6G00269, Asa3G01546, Asa4G02413, Asa7G06377, Asa3G01469, Asa1G01549

MapMan bin: RNA processing
Identifier: 16
Child terms with annotated genes: RNA processing > RNA 5'-end capping (7); RNA processing > messenger ribonucleoparticle (mRNP) export (57); RNA processing > organelle machinery (201); RNA processing > pre-mRNA splicing (241); RNA processing > RNA 3'-end processing (62); RNA processing > RNA surveillance (90); RNA processing > RNA modification (135); RNA processing > ribonuclease activities (36); RNA processing > RNA chaperone activities (18); RNA processing > mRNA sequestration (60); RNA processing > mRNA silencing (31)
